IMP biosynthesis via de novo pathway in Endomicrobium proavitum

Class: Purine metabolism. Proteins placed by automatic annotation (unreviewed entries).

Sub-pathway: IMP from 5-formamido-1-(5-phospho-D-ribosyl)imidazole-4-carboxamide
Step 1 of 1: IMP cyclohydrolase (EC 3.5.4.10); phosphoribosylaminoimidazolecarboxamide formyltransferase (EC 2.1.2.3). Genes: purH (Epro_0496, A0A0G3WJ05)
  IMP + H2O = 5-formamido-1-(5-phospho-D-ribosyl)imidazole-4-carboxamide [RHEA:18445]
  (6R)-10-formyltetrahydrofolate + 5-amino-1-(5-phospho-beta-D-ribosyl)imidazole-4-carboxamide = 5-formamido-1-(5-phospho-D-ribosyl)imidazole-4-carboxamide + (6S)-5,6,7,8-tetrahydrofolate [RHEA:22192]

Sub-pathway: N(1)-(5-phospho-D-ribosyl)glycinamide from 5-phospho-alpha-D-ribose 1-diphosphate
Step 1 of 2: amidophosphoribosyltransferase (EC 2.4.2.14). Genes: purF (Epro_0370, A0A0G3WJS6)
  5-phospho-beta-D-ribosylamine + L-glutamate + diphosphate = 5-phospho-alpha-D-ribose 1-diphosphate + L-glutamine + H2O [RHEA:14905]
Step 2 of 2: phosphoribosylamine--glycine ligase (EC 6.3.4.13). Genes: purD (Epro_0639, A0A0G3WI99)
  5-phospho-beta-D-ribosylamine + glycine + ATP = N(1)-(5-phospho-beta-D-ribosyl)glycinamide + ADP + phosphate + H(+) [RHEA:17453]

Sub-pathway: N(2)-formyl-N(1)-(5-phospho-D-ribosyl)glycinamide from N(1)-(5-phospho-D-ribosyl)glycinamide (10-formyl THF route)
Step 1 of 1: phosphoribosylglycinamide formyltransferase 1 (EC 2.1.2.2). Genes: purN (Epro_0630, A0A0G3WKM5)
  N(1)-(5-phospho-beta-D-ribosyl)glycinamide + (6R)-10-formyltetrahydrofolate = N(2)-formyl-N(1)-(5-phospho-beta-D-ribosyl)glycinamide + (6S)-5,6,7,8-tetrahydrofolate + H(+) [RHEA:15053]

Sub-pathway: 5-amino-1-(5-phospho-D-ribosyl)imidazole from N(2)-formyl-N(1)-(5-phospho-D-ribosyl)glycinamide
Step 1 of 2: phosphoribosylformylglycinamidine synthase (EC 6.3.5.3). Genes: purL (Epro_0641, A0A0G3WJH0)
  N(2)-formyl-N(1)-(5-phospho-beta-D-ribosyl)glycinamide + L-glutamine + ATP + H2O = 2-formamido-N(1)-(5-O-phospho-beta-D-ribosyl)acetamidine + L-glutamate + ADP + phosphate + H(+) [RHEA:17129]
Step 1 of 2: phosphoribosylformylglycinamidine synthase (EC 6.3.5.3); glutaminase (EC 3.5.1.2). Genes: purQ (Epro_0640, A0A0G3WKN1)
  N(2)-formyl-N(1)-(5-phospho-beta-D-ribosyl)glycinamide + L-glutamine + ATP + H2O = 2-formamido-N(1)-(5-O-phospho-beta-D-ribosyl)acetamidine + L-glutamate + ADP + phosphate + H(+) [RHEA:17129]
  L-glutamine + H2O = L-glutamate + NH4(+) [RHEA:15889]
Step 2 of 2: phosphoribosylformylglycinamidine cyclo-ligase (EC 6.3.3.1). Genes: purM (Epro_1032, A0A0G3WIA1)
  2-formamido-N(1)-(5-O-phospho-beta-D-ribosyl)acetamidine + ATP = 5-amino-1-(5-phospho-beta-D-ribosyl)imidazole + ADP + phosphate + H(+) [RHEA:23032]

Sub-pathway: 5-amino-1-(5-phospho-D-ribosyl)imidazole-4-carboxylate from 5-amino-1-(5-phospho-D-ribosyl)imidazole (N5-CAIR route)
Step 2 of 2: 5-(carboxyamino)imidazole ribonucleotide mutase (EC 5.4.99.18). Genes: purE (Epro_0638, A0A0G3WJI2)
  5-carboxyamino-1-(5-phospho-D-ribosyl)imidazole + H(+) = 5-amino-1-(5-phospho-D-ribosyl)imidazole-4-carboxylate [RHEA:13193]

Sub-pathway: 5-amino-1-(5-phospho-D-ribosyl)imidazole-4-carboxamide from 5-amino-1-(5-phospho-D-ribosyl)imidazole-4-carboxylate
Step 1 of 2: phosphoribosylaminoimidazolesuccinocarboxamide synthase (EC 6.3.2.6). Genes: purC (Epro_0643, A0A0G3WJI6)
  5-amino-1-(5-phospho-D-ribosyl)imidazole-4-carboxylate + L-aspartate + ATP = (2S)-2-[5-amino-1-(5-phospho-beta-D-ribosyl)imidazole-4-carboxamido]succinate + ADP + phosphate + 2 H(+) [RHEA:22628]
Step 2 of 2: adenylosuccinate lyase (EC 4.3.2.2). Genes: purB (Epro_0629, A0A0G3WI88)
  N(6)-(1,2-dicarboxyethyl)-AMP = fumarate + AMP [RHEA:16853]
  (2S)-2-[5-amino-1-(5-phospho-beta-D-ribosyl)imidazole-4-carboxamido]succinate = 5-amino-1-(5-phospho-beta-D-ribosyl)imidazole-4-carboxamide + fumarate [RHEA:23920]
